Pathway: Biosynthesis of various antibiotics - Pendulispora rubella
KEGG pathway prue00998
Organism: Pendulispora rubella (Prokaryotes > Bacteria > Myxococcota > Pendulispora)
The steps and any description are KEGG's general ones. This genome's genes are matched to them by orthology.
Class: Metabolism > Biosynthesis of other secondary metabolites

Reactions:
* Anthraniloyl-CoA => 2-Methylquinolin-4-ol. Anthraniloyl-CoA + 2 Malonyl-CoA <=> 2-Methylquinolin-4-ol + 3 CO2 + 3 CoA (R12049, EC 2.3.1.-). Catalysed by acyl carrier protein: acpP (LVJ94_12750), LVJ94_16235, LVJ94_16325, LVJ94_16335, LVJ94_21655, LVJ94_22275, LVJ94_24260, LVJ94_33015.
* O-Phospho-L-serine => N-[(2S)-2-Amino-2-carboxyethyl]-L-glutamate. O-Phospho-L-serine + L-Glutamate <=> N-[(2S)-2-Amino-2-carboxyethyl]-L-glutamate + Orthophosphate (R11705, EC 2.5.1.140). Catalysed by N-(2-amino-2-carboxyethyl)-L-glutamate synthase: sbnA (LVJ94_01555), sbnA (LVJ94_05685), sbnA (LVJ94_21260), sbnA (LVJ94_32480).

Other genes on the map:
* LVJ94_32485
